AGORA2 Klebsiella oxytoca CAV1335: Ascorbate and aldarate metabolism
Organism: Klebsiella oxytoca CAV1335
6 reactions and 4 genes.
Reactions are grouped by the subsystem they have in other AGORA2 strains.

1. L-ascorbate 6-phosphate lactonase (ASCBPL), EC 3.1.1.-
   L-ascorbate-6-phosphate + H2O -> 3-keto-L-gulonate-6-phosphate + H+  (cytoplasm)
   Genes: Klebsiella_oxytoca_CAV1335__.RAST.CDS.3034

2. galactarate dehydratase (GALCTD), EC 4.2.1.42
   D-Galactarate -> 5-Dehydro-4-deoxy-D-glucarate + H2O  (cytoplasm)
   Genes: Klebsiella_oxytoca_CAV1335__.RAST.CDS.4172

3. 5-dehydro-4-deoxyglucarate aldolase (GLCRAL), EC 4.1.2.20
   5-Dehydro-4-deoxy-D-glucarate -> 2-Hydroxy-3-oxopropanoate + Pyruvate  (cytoplasm)
   Genes: Klebsiella_oxytoca_CAV1335__.RAST.CDS.4174

4. 2-dehydro-3-deoxyglucarate aldolase (EC 4.1.2.20) (2DH3DGLCA)
   2-Hydroxy-3-oxopropanoate + Pyruvate <-> 2-Dehydro-3-deoxy-D-glucarate  (cytoplasm)
   Genes: Klebsiella_oxytoca_CAV1335__.RAST.CDS.4174

5. glucarate dehydratase (GLCRD), EC 4.2.1.40
   D-glucarate(2-) -> 5-Dehydro-4-deoxy-D-glucarate + H2O  (cytoplasm)
   Genes: Klebsiella_oxytoca_CAV1335__.RAST.CDS.4745

6. D-glucarate hydro-lyase (GLCRHL), EC 4.2.1.40
   D-glucarate(2-) -> 2-Dehydro-3-deoxy-D-glucarate + H2O  (cytoplasm)
   Genes: Klebsiella_oxytoca_CAV1335__.RAST.CDS.4745

Genes: Klebsiella_oxytoca_CAV1335__.RAST.CDS.4174, Klebsiella_oxytoca_CAV1335__.RAST.CDS.3034, Klebsiella_oxytoca_CAV1335__.RAST.CDS.4172, Klebsiella_oxytoca_CAV1335__.RAST.CDS.4745